# Glycerophospholipid metabolism - Proteus hauseri
KEGG pathway phau00564
Organism: Proteus hauseri (Prokaryotes > Bacteria > Enterobacteria > Proteus)
Derived from the reference map by orthology, which does not show that the pathway is active here.
Class: Metabolism > Lipid metabolism

Phosphatidylethanolamine (PE) biosynthesis, PA => PS => PE (module M00093, complete in this genome):
1. Phosphatidate => CDP-diacylglycerol. CTP + Phosphatidate <=> Diphosphate + CDP-diacylglycerol (R01799, EC 2.7.7.41). Catalysed by phosphatidate cytidylyltransferase: PH4a_03285, PH4a_03645.
2. CDP-diacylglycerol => Phosphatidylserine. CDP-diacylglycerol + L-Serine <=> CMP + Phosphatidylserine (R01800, EC 2.7.8.8). Catalysed by CDP-diacylglycerol---serine O-phosphatidyltransferase: PH4a_11740.
3. Phosphatidylserine => Phosphatidylethanolamine. Phosphatidylserine <=> Phosphatidylethanolamine + CO2 (R02055, EC 4.1.1.65). Catalysed by phosphatidylserine decarboxylase: psd (PH4a_08240).

Further reactions:
- 1,2-Diacyl-sn-glycerol => Phosphatidate. ATP + 1,2-Diacyl-sn-glycerol <=> ADP + Phosphatidate (R02240, EC 2.7.1.107). Catalysed by diacylglycerol kinase (ATP): PH4a_05300.
- Phosphatidylcholine => 1-Acyl-sn-glycero-3-phosphocholine. Phosphatidylcholine + H2O <=> 1-Acyl-sn-glycero-3-phosphocholine + Fatty acid (R01315, EC 3.1.1.4). Catalysed by phospholipase A1/A2: PH4a_08190.
- Phosphatidylcholine => 2-Acyl-sn-glycero-3-phosphocholine. Phosphatidylcholine + H2O <=> 2-Acyl-sn-glycero-3-phosphocholine + Fatty acid (R01316, EC 3.1.1.32). Catalysed by phospholipase A1/A2: PH4a_08190.
- sn-Glycero-3-phosphocholine => sn-Glycerol 3-phosphate + Choline. sn-Glycero-3-phosphocholine + H2O <=> Choline + sn-Glycerol 3-phosphate (R01030, EC 3.1.4.46). Catalysed by glycerophosphoryl diester phosphodiesterase: PH4a_09365, PH4a_09500.
- sn-Glycerol 3-phosphate <=> Glycerone phosphate. sn-Glycerol 3-phosphate + NAD+ <=> Glycerone phosphate + NADH + H+ (R00842, EC 1.1.1.94). Catalysed by glycerol-3-phosphate dehydrogenase (NAD(P)+): PH4a_07335.
- 1-Acyl-sn-glycerol 3-phosphate => Phosphatidate. Phosphatidate + CoA <=> 1-Acyl-sn-glycerol 3-phosphate + Acyl-CoA (R02241, EC 2.3.1.51). Catalysed by 1-acyl-sn-glycerol-3-phosphate acyltransferase: PH4a_03955.
- sn-Glycerol 3-phosphate <=> Glycerone phosphate. sn-Glycerol 3-phosphate + NADP+ <=> Glycerone phosphate + NADPH + H+ (R00844, EC 1.1.1.94). Catalysed by glycerol-3-phosphate dehydrogenase (NAD(P)+): PH4a_07335.
- sn-Glycerol 3-phosphate <=> Glycerone phosphate. sn-Glycerol 3-phosphate + FAD <=> Glycerone phosphate + FADH2 (R00848, EC 1.1.5.3). Catalysed by glycerol-3-phosphate dehydrogenase: PH4a_06145, PH4a_09375; glycerol-3-phosphate dehydrogenase subunit B: PH4a_09380; glycerol-3-phosphate dehydrogenase subunit C: glpC (PH4a_09385).
- sn-Glycerol 3-phosphate => 1-Acyl-sn-glycerol 3-phosphate. sn-Glycerol 3-phosphate + Acyl-CoA <=> 1-Acyl-sn-glycerol 3-phosphate + CoA (R00851, EC 2.3.1.15). Catalysed by glycerol-3-phosphate O-acyltransferase: PH4a_05305.
- sn-Glycerol 3-phosphate => 1-Acyl-sn-glycerol 3-phosphate. Acyl phosphate + sn-Glycerol 3-phosphate <=> 1-Acyl-sn-glycerol 3-phosphate + Orthophosphate (R12241, EC 2.3.1.275). Catalysed by acyl phosphate:glycerol-3-phosphate acyltransferase: PH4a_04060.
- Phosphatidylserine => 2-Acyl-sn-glycero-3-phosphoserine. Phosphatidylserine + H2O <=> 2-Acyl-sn-glycero-3-phosphoserine + Fatty acid (R04034, EC 3.1.1.32). Catalysed by phospholipase A1/A2: PH4a_08190.
- Phosphatidylethanolamine => 1-Acyl-sn-glycero-3-phosphoethanolamine. Phosphatidylethanolamine + H2O <=> 1-Acyl-sn-glycero-3-phosphoethanolamine + Fatty acid (R02053, EC 3.1.1.4). Catalysed by phospholipase A1/A2: PH4a_08190.
- sn-Glycero-3-phosphoethanolamine => Ethanolamine + sn-Glycerol 3-phosphate. sn-Glycero-3-phosphoethanolamine + H2O <=> Ethanolamine + sn-Glycerol 3-phosphate (R01470, EC 3.1.4.46). Catalysed by glycerophosphoryl diester phosphodiesterase: PH4a_09365, PH4a_09500.
- Phosphatidylethanolamine => 2-Acyl-sn-glycero-3-phosphoethanolamine. Phosphatidylethanolamine + H2O <=> 2-Acyl-sn-glycero-3-phosphoethanolamine + Fatty acid (R02054, EC 3.1.1.32). Catalysed by phospholipase A1/A2: PH4a_08190.
- 2-Acyl-sn-glycero-3-phosphoethanolamine => Phosphatidylethanolamine. Acyl-[acyl-carrier protein] + 2-Acyl-sn-glycero-3-phosphoethanolamine <=> Acyl-carrier protein + Phosphatidylethanolamine (R04864, EC 2.3.1.40). Catalysed by acyl-[acyl-carrier-protein]-phospholipid O-acyltransferase / long-chain-fatty-acid--[acyl-carrier-protein] ligase: PH4a_11555.
- CDP-diacylglycerol => Phosphatidylglycerophosphate. CDP-diacylglycerol + sn-Glycerol 3-phosphate <=> CMP + Phosphatidylglycerophosphate (R01801, EC 2.7.8.5). Catalysed by CDP-diacylglycerol---glycerol-3-phosphate 3-phosphatidyltransferase: PH4a_16975.
- Phosphatidylglycerophosphate => Phosphatidylglycerol. Phosphatidylglycerophosphate + H2O <=> Phosphatidylglycerol + Orthophosphate (R02029, EC 3.1.3.27). Catalysed by phosphatidylglycerophosphatase B: PH4a_14880; phosphatidylglycerophosphatase C: PH4a_04115.
- Phosphatidylglycerol => Cardiolipin. 2 Phosphatidylglycerol <=> Cardiolipin + Glycerol (R07390, EC 2.7.8.-). Catalysed by cardiolipin synthase A/B: cls (PH4a_14725).

Other genes on the map:
- PH4a_08200: lysophospholipase [K01048; EC 3.1.1.5]

Modules complete in this genome:
- Phosphatidylethanolamine (PE) biosynthesis, PA => PS => PE (M00093)
